Endocytosis - Latimeria chalumnae (coelacanth)
KEGG pathway lcm04144
Organism: Latimeria chalumnae (coelacanth) (Eukaryotes > Animals > Fishes > Coelacanthiformes)
The steps and any description are KEGG's general ones. This genome's genes are matched to them by orthology.
Class: Cellular Processes > Transport and catabolism

## Interactions and regulation (reference wiring, genes placed by orthology)
- Key: -> activation, -| inhibition, => induced expression, =| repressed expression, --- binding, -+- dissociation, ..> indirect effect, -/- lost interaction, ... state change.
- TGFBR1B/TGFBR2B/TGFBR2L phosphorylates SMAD2/SMAD3B
- the complex of SH3KBP1 + SH3GL3A group (SH3GL3A, SH3GL1, SH3GL2, SH3GLB1, SH3GLB2) + CBL/CBLC/CBLB --- PDGFRA group (PDGFRA, FGFR2, FGFR3, FGFR4, IGF1RA)
- the complex of ENTHD1 group (ENTHD1, EPN2, EPN3, 102363331 [EPN]) + EPS15L1A/EPS15 --- PDGFRA group
- the complex of CLTA group (CLTA, CLTB, CLTCL1, CLTCB) + AP2A1 group (AP2A1, AP2B1, AP2M1B, AP2S1, 102357859 [AP2A]) --- EHD2
- CBL group (CBL, CBLC, CBLB, NEDD4A, NEDD4L, MDM2, TRAF6, RNF41, ITCHB, SMURF2, SMURF1, WWP1) ubiquitinates PDGFRA group
- the complex of SI:DKEY-71H2.2/LDLRAP1/SI:DKEY-19B23.8 + DAB2 --- LDLRA
- The complex of GRK7 group (GRK7, GRK1A, GRK2, ADRBK2, GRK5, GRK5L, GRK6, GRK4, 102362932 [GRK1_7]) + ARRB2/ARRB1 phosphorylates CXCR4/102348541 [CXCR2]
- RHOCB/RHOA/102348524 [RHOA] --- IL2RB/IL2RG/106704263 [IL2RA]
- SRC phosphorylates CAV1 group (CAV1, CAV4B, CAV4A, CAV2, CAV3, 102354564 [CAV3])
- EHD3 --- RBSN
- RBSN --- EHD1B
- EHD1B --- RAB11FIP2/RAB11FIP5/RAB11FIP1
- RAB11FIP2/RAB11FIP5/RAB11FIP1 --- RAB25B group (RAB25B, RAB11A, RAB11B, 102357106 [RAB11A], 102363089 [RAB11B])
- VPS45 --- RBSN
- CHMP5B --- VPS4A/102367637 [VPS4]
- VPS4A/102367637 [VPS4] --- VTA1
- CHMP7 --- CHMP4BA/CHMP4C/102355635 [CHMP4A_B]
- CHMP4BA/CHMP4C/102355635 [CHMP4A_B] --- PDCD6IP
- CHMP1B/CHMP1A --- the complex of VPS4A/102367637 [VPS4] + VTA1; CHMP2A/CHMP2B
- HGS --- STAM/STAM2
- MVB12BA --- PDCD6IP

## Genes
- PIP5K1C (102351676): phosphatidylinositol-4-phosphate 5-kinase type 1 gamma [K00889; EC 2.7.1.68]
- PIP5K1BB (102353988): phosphatidylinositol-4-phosphate 5-kinase type 1 beta [K00889; EC 2.7.1.68]
- PIP5K1A (102355241): phosphatidylinositol-4-phosphate 5-kinase type 1 alpha [K00889; EC 2.7.1.68]
- GRK7 (102348929): G protein-coupled receptor kinase 7 [K00909; EC 2.7.11.14]
- GRK1A (102357257): G protein-coupled receptor kinase 1 [K00909; EC 2.7.11.14]
- 102362932: rhodopsin kinase-like [K00909; EC 2.7.11.14]
- GRK2 (102362780): G protein-coupled receptor kinase 2 [K00910; EC 2.7.11.15]
- ADRBK2 (102365333): beta-adrenergic receptor kinase 2 [K00910; EC 2.7.11.15]
- PLD2 (102353212): phospholipase D2 [K01115; EC 3.1.4.4]
- PLD1 (102359218): phospholipase D1 [K01115; EC 3.1.4.4]
- DNM1A (102353009): dynamin 1 [K01528; EC 3.6.5.5]
- DNM3A (102366012): dynamin 3 [K01528; EC 3.6.5.5]
- HRAS (102355427): HRas proto-oncogene, GTPase [K02833]
- TRAF6 (102353931): TNF receptor associated factor 6 [K03175; EC 2.3.2.27]
- 102351854: heat shock 70 kDa protein 1-like [K03283]
- 102353228: heat shock cognate 71 kDa protein-like [K03283]
- Hsp70 (102357450): heat shock cognate 71 kDa protein-like [K03283]
- 102359148: heat shock 70 kDa protein [K03283]
- HSPA8 (102364156): heat shock protein family A (Hsp70) member 8 [K03283]
- 102367553: heat shock cognate 71 kDa protein [K03283]
- CXCR4 (102361208): C-X-C motif chemokine receptor 4 [K04189]
- PARD3AA (102358408): par-3 family cell polarity regulator [K04237]
- PDGFRA (102353753): platelet derived growth factor receptor alpha [K04363; EC 2.7.10.1]
- TGFBR2B (102346621): transforming growth factor beta receptor 2 [K04388; EC 2.7.11.30]
- TGFBR2L (102356233): TGF-beta receptor type-2-like [K04388; EC 2.7.11.30]
- CDC42 (102358869): cell division cycle 42 [K04393]
- ARRB2 (102348719): arrestin beta 2 [K04439]
- ARRB1 (102360512): arrestin beta 1 [K04439]
- SMAD2 (102360430): mothers against decapentaplegic homolog 2 [K04500]
- 102348524: rho-related GTP-binding protein RhoC [K04513]
- RHOCB (102351192): ras homolog family member C [K04513]
- RHOA (102363105): ras homolog family member A [K04513]
- CLTA (102346504): clathrin light chain A [K04644]
- CLTB (102346988): clathrin light chain B [K04645]
- CLTCL1 (102351918): clathrin heavy chain like 1 [K04646]
- CLTCB (102353422): clathrin heavy chain [K04646]
- TGFBR1B (102350402): transforming growth factor beta receptor 1 [K04674; EC 2.7.11.30]
- SMURF2 (102353199): SMAD specific E3 ubiquitin protein ligase 2 [K04678; EC 2.3.2.26]
- SMURF1 (102364698): SMAD specific E3 ubiquitin protein ligase 1 [K04678; EC 2.3.2.26]
- ZFYVE16 (102354883): MAD, mothers against decapentaplegic interacting protein [K04679]
- ZFYVE9A (102358524): MAD, mothers against decapentaplegic interacting protein [K04679]
- STAM (102365174): signal transducing adaptor molecule [K04705]
- STAM2 (102366545): signal transducing adaptor molecule 2 [K04705]
- CBL (102345712): Cbl proto-oncogene [K04707; EC 2.3.2.27]
- CBLC (102349292): Cbl proto-oncogene C [K04707; EC 2.3.2.27]
- 102348541: C-X-C chemokine receptor type 2-like [K05050]
- 106704263: interleukin 2 receptor alpha [K05068]
- IL2RB (102367350): interleukin 2 receptor beta [K05069]
- IL2RG (102356230): interleukin 2 receptor gamma [K05070]
- IGF1RA (102367342): insulin like growth factor 1 receptor [K05087; EC 2.7.10.1]
- FGFR2 (102349925): fibroblast growth factor receptor 2 [K05093; EC 2.7.10.1]
- FGFR3 (102364583): fibroblast growth factor receptor 3 [K05094; EC 2.7.10.1]
- FGFR4 (102345296): fibroblast growth factor receptor 4 [K05095; EC 2.7.10.1]
- ITCHB (102365782): itchy E3 ubiquitin protein ligase [K05632; EC 2.3.2.26]
- WWP1 (102360416): WW domain containing E3 ubiquitin protein ligase 1 [K05633; EC 2.3.2.26]
- SRC (102360542): SRC proto-oncogene, non-receptor tyrosine kinase [K05704; EC 2.7.10.2]
- GIT1 (102362497): GIT ArfGAP 1 [K05737]
- ARPC5B (102347199): actin-related protein 2/3 complex subunit 5 [K05754]
- ARPC5LB (102362276): actin related protein 2/3 complex subunit 5 like [K05754]
- ARPC3 (102347086): actin related protein 2/3 complex subunit 3 [K05756]
- ARPC1B (102360990): actin-related protein 2/3 complex subunit 1B [K05757]
- ARPC1A (102361670): actin-related protein 2/3 complex subunit 1A [K05757]
- ZGC:86896 (102366678): actin-related protein 2/3 complex subunit 1A-like [K05757]
- ARPC2 (102347034): actin related protein 2/3 complex subunit 2 [K05758]
- PRKCI (102356832): protein kinase C iota [K06069; EC 2.7.11.13]
- 102363531: protein kinase C iota type [K06069; EC 2.7.11.13]
- PARD6B (102351866): par-6 family cell polarity regulator beta [K06093]
- PARD6G (102361052): par-6 family cell polarity regulator gamma [K06093]
- PARD6A (106701766): par-6 family cell polarity regulator alpha [K06093]
- CAV1 (102365573): caveolin 1 [K06278]
- TFRC (102364389): transferrin receptor [K06503]
- IGF2R (102366185): insulin like growth factor 2 receptor [K06564]
- MDM2 (102353921): MDM2 proto-oncogene [K06643; EC 2.3.2.27]
- Lach-UB-05 (102345904): class I histocompatibility antigen, F10 alpha chain [K06751]
- 102348044: class I histocompatibility antigen, F10 alpha chain-like [K06751]
- Lach-UC-01 (102348567): major histocompatibility complex class I-related gene protein-like [K06751]
- Lach-UB-02 (102351815): major histocompatibility complex class I-related gene protein [K06751]
- 102356466: class I histocompatibility antigen, F10 alpha chain [K06751]
- 102356482: major histocompatibility complex class I-related gene protein-like [K06751]
- 102360930: class I histocompatibility antigen, F10 alpha chain-like [K06751]
- Lach-UD-01 (102365553): major histocompatibility complex class I-related gene protein-like [K06751]
- 102365812: major histocompatibility complex class I-related gene protein-like [K06751]
- 102365873: major histocompatibility complex class I-related gene protein-like [K06751]
- Lach-UB-05 (106706643): major histocompatibility complex class I-related gene protein-like [K06751]
- RAB35B (102362443): RAB35, member RAS oncogene family [K07876]
- RAB5A (102365669): RAB5A, member RAS oncogene family [K07887]
- RAB5B (102366232): ras-related protein Rab-5B-like [K07888]
- RAB5B (102367173): RAB5B, member RAS oncogene family [K07888]
- RAB5C (102367408): RAB5C, member RAS oncogene family [K07889]
- RAB31 (102348964): RAB31, member RAS oncogene family [K07891]
- RAB22A (102350622): RAB22A, member RAS oncogene family [K07891]
- ZGC:100918 (102352152): ras-related protein Rab-7a-like [K07897; EC 3.6.5.2]
- RAB7A (102353448): RAB7A, member RAS oncogene family [K07897; EC 3.6.5.2]
- 106704515: ras-related protein Rab-7a-like [K07897; EC 3.6.5.2]
- RAB8A (102348304): ras-related protein Rab-8A [K07901]
- 102348662: ras-related protein Rab-10-like [K07903]
- RAB10 (102350291): RAB10, member RAS oncogene family [K07903]
- RAB25B (102356685): ras-related protein Rab-11A [K07904]
- 102357106: ras-related protein Rab-11A-like [K07904]
- RAB11A (102359824): RAB11A, member RAS oncogene family [K07904]
- 102363089: ras-related protein Rab-11B [K07905]
- RAB11B (102363815): ras-related protein Rab-11B [K07905]
- 102350579: ADP-ribosylation factor 3-like [K07937]
- 102350829: ADP-ribosylation factor 2-like [K07937]
- ARF2A (102355845): ADP-ribosylation factor 1 [K07937]
- 102357799: ADP-ribosylation factor 1-like [K07937]
- ARF1 (102358297): ADP ribosylation factor 1 [K07937]
- 102358505: ADP-ribosylation factor 1-like [K07937]
- ARF5 (102358521): ADP ribosylation factor 5 [K07939]
- ARF4 (102362502): ADP ribosylation factor 4 [K07939]
- 102349333: ADP-ribosylation factor 6-like [K07941]
- ARF6 (102364716): ADP ribosylation factor 6 [K07941]
- GRK5 (102345414): G protein-coupled receptor kinase 5 [K08291; EC 2.7.11.16]
- GRK5L (102358242): G protein-coupled receptor kinase 5-like [K08291; EC 2.7.11.16]
- GRK6 (102359573): G protein-coupled receptor kinase 6 [K08291; EC 2.7.11.16]
- GRK4 (102364205): G protein-coupled receptor kinase 4 [K08291; EC 2.7.11.16]
- DNAJC6 (102362358): DnaJ heat shock protein family (Hsp40) member C6 [K09526]
- CAPZA1B (102351450): capping actin protein of muscle Z-line alpha subunit 1 [K10364]
- CAPZA3 (102362423): capping actin protein of muscle Z-line alpha subunit 3 [K10364]
- CAPZA2 (102366527): capping actin protein of muscle Z-line alpha subunit 2 [K10364]
- CAPZB (102346314): capping actin protein of muscle Z-line beta subunit [K10365]
- KIF5A (102348183): kinesin family member 5A [K10396; EC 5.6.1.3]
- KIF5B (102350258): kinesin family member 5B [K10396; EC 5.6.1.3]
- KIF5C (102351871): kinesin family member 5C [K10396; EC 5.6.1.3]
- NEDD4A (102346896): neural precursor cell expressed, developmentally down-regulated 4, E3 ubiquitin protein ligase [K10591; EC 2.3.2.26]
- SH3GL3A (102347498): SH3 domain containing GRB2 like 3, endophilin A3 [K11247]
- SH3GL1 (102351058): SH3 domain containing GRB2 like 1, endophilin A2 [K11247]
- SH3GL2 (102362204): SH3 domain containing GRB2 like 2, endophilin A1 [K11247]
- SH3GLB1 (102347922): SH3 domain containing GRB2 like endophilin B1 [K11248]
- 102357859: AP-2 complex subunit alpha-2 [K11824]
- AP2A1 (102359832): adaptor related protein complex 2 alpha 1 subunit [K11824]
- AP2B1 (102348314): adaptor related protein complex 2 beta 1 subunit [K11825]
- AP2M1B (102367583): adaptor related protein complex 2 mu 1 subunit [K11826]
- AP2S1 (102359311): adaptor related protein complex 2 sigma 1 subunit [K11827]
- USP8 (102354385): ubiquitin specific peptidase 8 [K11839; EC 3.4.19.12]
- STAMBPA (102352158): STAM binding protein [K11866; EC 3.4.19.12]
- RNF41 (102359838): ring finger protein 41 [K11981; EC 2.3.2.27]
- HGS (102354207): hepatocyte growth factor-regulated tyrosine kinase substrate [K12182]
- TSG101A (102361397): tumor susceptibility 101 [K12183]
- VPS28 (102349301): VPS28, ESCRT-I subunit [K12184]
- VPS37A (102352499): VPS37A, ESCRT-I subunit [K12185]
- VPS37C (102353508): VPS37C, ESCRT-I subunit [K12185]
- VPS37D (102358448): VPS37D, ESCRT-I subunit [K12185]
- VPS37BA (102358553): VPS37B, ESCRT-I subunit [K12185]
- 102365280: vacuolar protein sorting-associated protein 37A-like [K12185]
- MVB12BA (102358364): multivesicular body subunit 12B [K12186]
- SNF8 (102347593): SNF8, ESCRT-II complex subunit [K12188]
- VPS25 (102361418): vacuolar protein sorting 25 homolog [K12189]
- VPS36 (102347818): vacuolar protein sorting 36 homolog [K12190]
- CHMP2A (102367370): charged multivesicular body protein 2A [K12191]
- CHMP2B (102360574): charged multivesicular body protein 2B [K12192]
- RNF103 (102356960): charged multivesicular body protein 3 [K12193]
- 102355635: charged multivesicular body protein 4b-like [K12194]
- CHMP4BA (102356039): charged multivesicular body protein 4B [K12194]
- CHMP6B (102346858): charged multivesicular body protein 6 [K12195]
- VPS4A (102352172): vacuolar protein sorting 4 homolog A [K12196]
- 102367637: vacuolar protein sorting-associated protein 4B [K12196]
- CHMP1B (102354714): charged multivesicular body protein 1B [K12197]
- CHMP1A (102364723): charged multivesicular body protein 1A [K12197]
- CHMP5B (102350841): charged multivesicular body protein 5 [K12198]
- VTA1 (102355967): vesicle trafficking 1 [K12199]
- PDCD6IP (102351177): programmed cell death 6 interacting protein [K12200]
- EHD2 (102354739): EH domain containing 2 [K12469]
- SH3KBP1 (102358503): SH3 domain containing kinase binding protein 1 [K12470]
- ENTHD1 (102352977): ENTH domain containing 1 [K12471]
- EPN2 (102354700): epsin 2 [K12471]
- EPN3 (102359603): epsin 3 [K12471]
- 102363331: epsin-1-like [K12471]
- EPS15L1A (102353951): epidermal growth factor receptor pathway substrate 15 like 1 [K12472]
- EPS15 (102362278): epidermal growth factor receptor substrate 15 [K12472]
- LDLRA (102359035): low density lipoprotein receptor [K12473]
- SI:DKEY-71H2.2 (102348775): low density lipoprotein receptor adapter protein 1-like [K12474]
- LDLRAP1 (102355349): low density lipoprotein receptor adaptor protein 1 [K12474]
- SI:DKEY-19B23.8 (102359238): low density lipoprotein receptor adapter protein 1-like [K12474]
- DAB2 (102356498): DAB2, clathrin adaptor protein [K12475]
- EHD3 (102365453): EH domain-containing protein 3 [K12476]
- EHD4 (102350678): EH domain-containing protein 4 [K12477]
- EEA1 (102357014): early endosome antigen 1 [K12478]
- VPS45 (102348156): vacuolar protein sorting 45 homolog [K12479]
- RABEP1 (102346955): rabaptin, RAB GTPase binding effector protein 1 [K12480]
- RBSN (102352493): rabenosyn, RAB effector [K12481]
- RUFY2 (102349248): RUN and FYVE domain-containing protein 2-like [K12482]
- RUFY1 (102353495): RUN and FYVE domain containing 1 [K12482]
- EHD1B (102360452): EH domain containing 1 [K12483]
- RAB11FIP2 (102352120): RAB11 family interacting protein 2 [K12484]
- RAB11FIP5 (102355220): RAB11 family interacting protein 5 [K12484]
- RAB11FIP1 (102361810): RAB11 family interacting protein 1 [K12484]
- RAB11FIP4B (102355318): RAB11 family interacting protein 4 [K12485]
- RAB11FIP3 (102366068): RAB11 family interacting protein 3 [K12485]
- SMAP2 (102360400): small ArfGAP2 [K12486]
- SMAP1 (102364722): small ArfGAP 1 [K12486]
- GIT2A (102366794): GIT ArfGAP 2 [K12487]
- ASAP3 (102352840): ArfGAP with SH3 domain, ankyrin repeat and PH domain 3 [K12488]
- ASAP1 (102357343): arf-GAP with SH3 domain, ANK repeat and PH domain-containing protein 1 [K12488]
- UNM_SA1614 (102358273): arf-GAP with SH3 domain, ANK repeat and PH domain-containing protein 1-like [K12488]
- ASAP2A (102366819): ArfGAP with SH3 domain, ankyrin repeat and PH domain 2 [K12488]
- ACAP2 (102346252): ArfGAP with coiled-coil, ankyrin repeat and PH domains 2 [K12489]
- ACAP1 (102347680): ArfGAP with coiled-coil, ankyrin repeat and PH domains 1 [K12489]
- ACAP3A (102354547): ArfGAP with coiled-coil, ankyrin repeat and PH domains 3 [K12489]
- 102356714: arf-GAP with coiled-coil, ANK repeat and PH domain-containing protein 2-like [K12489]
- ARAP3 (102359686): ArfGAP with RhoGAP domain, ankyrin repeat and PH domain 3 [K12490]
- AGAP3 (102347078): arf-GAP with GTPase, ANK repeat and PH domain-containing protein 3 [K12491]
- AGAP1 (102349459): ArfGAP with GTPase domain, ankyrin repeat and PH domain 1 [K12491]
- 102358531: arf-GAP with GTPase, ANK repeat and PH domain-containing protein 1-like [K12491]
- ARFGAP1 (102354311): ADP ribosylation factor GTPase activating protein 1 [K12492]
- ARFGAP2 (102353424): ADP ribosylation factor GTPase activating protein 2 [K12493]
- ARFGAP3 (102361817): ADP ribosylation factor GTPase activating protein 3 [K12493]
- PSD (102345551): PH and SEC7 domain-containing protein 1 [K12494]
- PSD4 (102349512): PH and SEC7 domain-containing protein 2 [K12494]
- PSD3L (102352818): PH and SEC7 domain-containing protein 3-like [K12494]
- PSD2 (102365053): pleckstrin and Sec7 domain containing 2 [K12494]
- IQSEC2B (102356041): IQ motif and SEC7 domain-containing protein 2-like [K12495]
- IQSEC1B (102361291): IQ motif and Sec7 domain 1 [K12495]
- IQSEC3B (102363093): IQ motif and SEC7 domain-containing protein 3-like [K12495]
- AMPH (102352054): amphiphysin [K12562]
- BIN1 (102366971): bridging integrator 1 [K12562]
- CAV4B (102354291): caveolin-2-like [K12958]
- CAV4A (102362627): caveolin-2-like [K12958]
- CAV2 (102365324): caveolin 2 [K12958]
- 102354564: caveolin-3-like [K12959]
- CAV3 (102362893): caveolin 3 [K12959]
- NEDD4L (102359976): neural precursor cell expressed, developmentally down-regulated 4-like, E3 ubiquitin protein ligase [K13305; EC 2.3.2.26]
- FOLR (102361564): folate receptor beta [K13649]
- PIP5KL1 (102363196): phosphatidylinositol-4-phosphate 5-kinase-like protein 1 [K13712; EC 2.7.1.68]
- CHMP7 (102354691): charged multivesicular body protein 7 [K15053]
- ACTR2A (102351819): ARP2 actin related protein 2 homolog [K17260]
- 102354173: actin-related protein 2-like [K17260]
- AGAP2 (102347384): ArfGAP with GTPase domain, ankyrin repeat and PH domain 2 [K17848]
- SNX2 (102347228): sorting nexin 2 [K17917]
- SNX1 (102361872): sorting nexin 1 [K17917]
- SNX12 (102358252): sorting nexin 12 [K17918]
- SNX3 (102361152): sorting nexin 3 [K17918]
- SNX4 (102359076): sorting nexin 4 [K17919]
- SNX6 (102350670): sorting nexin 6 [K17920]
- SNX5 (102359302): sorting nexin 5 [K17920]
- SNX32 (102364547): sorting nexin 32 [K17920]
- 102359145: arf-GAP with Rho-GAP domain, ANK repeat and PH domain-containing protein 1-like [K18439]
- ARAP1 (102360762): arf-GAP with Rho-GAP domain, ANK repeat and PH domain-containing protein 1 [K18439]
- ARAP2 (102350989): ArfGAP with RhoGAP domain, ankyrin repeat and PH domain 2 [K18440]
- CYTH1B (102354745): cytohesin 1 [K18441]
- CYTH2 (102362514): cytohesin-2 [K18441]
- CYTH3A (102366279): cytohesin 3 [K18441]
- 102367615: cytohesin-3-like [K18441]
- ARFGEF2 (102354844): ADP ribosylation factor guanine nucleotide exchange factor 2 [K18442]
- ARFGEF1 (102358539): ADP ribosylation factor guanine nucleotide exchange factor 1 [K18442]
- GBF1 (102349365): golgi brefeldin A resistant guanine nucleotide exchange factor 1 [K18443]
- WASH1 (102347461): WAS protein family homolog 1-like [K18461]
- WASHC2C (102351705): WASH complex subunit 2C [K18462]
- WASHC3 (102357671): WASH complex subunit 3 [K18463]
- WASHC5 (102352246): WASH complex subunit 5 [K18464]
- WASHC4 (102358473): WASH complex subunit 4 [K18465]
- 106706920: WASH complex subunit 7-like [K18465]
- VPS26A (102364000): VPS26, retromer complex component A [K18466]
- VPS29 (102364800): VPS29, retromer complex component [K18467]
- VPS35 (102345171): VPS35, retromer complex component [K18468]
- ACTR3B (102361226): actin-related protein 3B [K18584]
- ACTR3 (102365077): ARP3 actin related protein 3 homolog [K18584]
- PRKCZ (102364882): protein kinase C zeta [K18952; EC 2.7.11.13]
- SPARTA (102366477): spartin [K19366]
- SPG21 (102363825): maspardin [K19367]
- ZFYVE27 (102345742): protrudin [K19368]
- WIPF3 (102362533): WAS/WASL interacting protein family member 3 [K19475]
- WIPF2B (102365772): WAS/WASL interacting protein family member 2 [K19475]
- WIPF1B (106701814): WAS/WASL-interacting protein family member 1-like [K19475]
- IST1 (102354928): vacuolar protein sorting-associated protein IST1 [K19476]
- SH3GLB2 (102350343): SH3 domain containing GRB2 like endophilin B2 [K21269]
- CBLB (102346401): Cbl proto-oncogene B [K22517; EC 2.3.2.27]
- DNM2 (102359584): dynamin 2 [K23484; EC 3.6.5.5]
- SMAD3B (102356317): SMAD family member 3 [K23605]
- 102346266: neural Wiskott-Aldrich syndrome protein-like [K23612]
- WASLA (102357229): neural Wiskott-Aldrich syndrome protein-like [K23612]
- WASL (102361727): Wiskott-Aldrich syndrome like [K23612]
- CHMP4C (102362099): charged multivesicular body protein 4C [K24782]
